Organism: Triticum aestivum
Source: MapMan bin assignment (PLAZA 5.0)

CTU1-URM1 pathway (21):
- LOC123132410 (thiosulfate/3-mercaptopyruvate sulfurtransferase 1, mitochondrial)
- LOC543057 (thiosulfate/3-mercaptopyruvate sulfurtransferase 1, mitochondrial)
- LOC123124802 (cytoplasmic tRNA 2-thiolation protein 1)
- LOC123167010 (adenylyltransferase and sulfurtransferase MOCS3-1)
- LOC123110563 (cytoplasmic tRNA 2-thiolation protein 2)
- LOC123102386 (cytoplasmic tRNA 2-thiolation protein 2)
- LOC123116180 (cytoplasmic tRNA 2-thiolation protein 1)
- LOC123110484 (thiosulfate/3-mercaptopyruvate sulfurtransferase 2)
- LOC123119703 (ubiquitin-related modifier 1 homolog)
- LOC123132412 (thiosulfate/3-mercaptopyruvate sulfurtransferase 1, mitochondrial)
- LOC123151932 (adenylyltransferase and sulfurtransferase MOCS3-1)
- LOC123136488 (thiosulfate/3-mercaptopyruvate sulfurtransferase 1, mitochondrial)
- LOC123102471 (ubiquitin-related modifier 1 homolog)
- TraesCS6D03G0285100
- LOC123162177 (adenylyltransferase and sulfurtransferase MOCS3-1)
- LOC123136487 (thiosulfate/3-mercaptopyruvate sulfurtransferase 1, mitochondrial)
- LOC123119443 (thiosulfate/3-mercaptopyruvate sulfurtransferase 2)
- LOC123093344 (ubiquitin-related modifier 1 homolog)
- LOC123102260 (thiosulfate/3-mercaptopyruvate sulfurtransferase 1, mitochondrial)
- LOC123103746 (cytoplasmic tRNA 2-thiolation protein 1)
- LOC123119577 (cytoplasmic tRNA 2-thiolation protein 2)

MapMan bin: RNA processing > RNA modification > thiolation
Identifier: 16.5.5
Parent bin: RNA processing > RNA modification
Child terms with annotated genes: RNA processing > RNA modification > thiolation > CTU1-URM1 pathway (21)
